Organism: Brassica oleracea
Source: MapMan bin assignment (PLAZA 5.0)

Component (1):
BolC6t38142H

Component (4):
BolC3t18421H BolC3t18429H BolC5t33772H BolC5t35082H

MapMan bin: Protein translocation > chloroplast > inner envelope TIC translocation system > AAA-ATPase motor complex > FtsH12-FtsHi subcomplex
Identifier: 23.1.3.4.1
Parent bin: Protein translocation > chloroplast > inner envelope TIC translocation system > AAA-ATPase motor complex
Child terms with annotated genes: Protein translocation > chloroplast > inner envelope TIC translocation system > AAA-ATPase motor complex > FtsH12-FtsHi subcomplex > component FtsH12 (1); Protein translocation > chloroplast > inner envelope TIC translocation system > AAA-ATPase motor complex > FtsH12-FtsHi subcomplex > component FtsHi (4)
